A KEGG organism pathway
Organism: Tenacibaculum finnmarkense (Prokaryotes > Bacteria > Bacteroidota > Tenacibaculum)
Derived from the reference map by orthology, which does not show that the pathway is active here.
Only part of this genome's gene assignments is listed here.

## Reactions
  UDP-N-acetyl-alpha-D-glucosamine => UDP-3-O-(3-hydroxytetradecanoyl)-N-acetylglucosamine. (3R)-3-Hydroxytetradecanoyl-[acyl-carrier protein] + UDP-N-acetyl-alpha-D-glucosamine <=> Acyl-carrier protein + UDP-3-O-(3-hydroxytetradecanoyl)-N-acetylglucosamine (R04567, EC 2.3.1.129). Catalysed by UDP-N-acetylglucosamine acyltransferase: lpxA (PJJ26_05345).
  UDP-2,3-bis(3-hydroxytetradecanoyl)glucosamine + Lipid X => Lipid A disaccharide. UDP-2,3-bis(3-hydroxytetradecanoyl)glucosamine + Lipid X <=> UDP + Lipid A disaccharide (R04606, EC 2.4.1.182). Catalysed by lipid-A-disaccharide synthase: lpxB (PJJ26_11400).
  Lipid A disaccharide => 2,3,2'3'-Tetrakis(3-hydroxytetradecanoyl)-D-glucosaminyl-1,6-beta-D-glucosamine 1,4'-bisphosphate. ATP + Lipid A disaccharide <=> ADP + 2,3,2'3'-Tetrakis(3-hydroxytetradecanoyl)-D-glucosaminyl-1,6-beta-D-glucosamine 1,4'-bisphosphate (R04657, EC 2.7.1.130). Catalysed by tetraacyldisaccharide 4'-kinase: lpxK (PJJ26_03755).

Name of this pathway: Lipopolysaccharide biosynthesis - Tenacibaculum finnmarkense
KEGG pathway tfi00540
Class: Metabolism > Glycan biosynthesis and metabolism

Lipopolysaccharide (LPS) is the major component of the outer membrane of Gram-negative bacteria consisting of three domains: a hydrophobic anchor called lipid A, a non-repeating core oligosaccharide (OS) and a repetitive glycan polymer called O-antigen or O-polysaccharide (O-PS). The enzymes for the biosynthesis of lipid A are well conserved among Gram-negative bacterial species. The core OS connecting lipid A with O-antigen is divided into inner and outer parts. Five core types, K-12 and R1-R4, are identified in Escherichia coli, with the common inner part composed of Kdo (ketodeoxyoctulosonic acid) and Hep (heptose) residues and the outer part made of various sugar residues. O-antigen is the most variable part used for serotyping of pathogenic Escherichia coli, where about 170 types are known. All three domains are involved in toxicity, pathogenicity, antimicrobial resistance and other activities.
